# Bacterial secretion system - Shewanella vesiculosa
KEGG pathway svm03070
Organism: Shewanella vesiculosa (Prokaryotes > Bacteria > other Gammaproteobacteria > Shewanella)
Genes are placed on KEGG's reference pathway by orthology. The organism may not use every step.
Class: Environmental Information Processing > Membrane transport

Gram-negative bacteria secrete a wide range of proteins whose functions include biogenesis of organelles, such as pilli and flagella, nutrient acquisition, virulence, and efflux of drugs and other toxins. Six distinct secretion systems have been shown to mediate protein export through the inner and outer membranes of Gram-negative bacteria. These pathways are highly conserved throughout the Gram-negative bacterial species. In Gram-positive bacteria, secreted proteins are commonly translocated across the single membrane by the Sec pathway or the two-arginine (Tat) pathway.

Genes:
tolC (KDH10_003732): outer membrane channel protein TolC [K12340]
gspD (KDH10_002946): type II secretion system secretin GspD [K02453]
gspC (KDH10_002947): type II secretion system protein GspC [K02452]
gspF (KDH10_002944): type II secretion system inner membrane protein GspF [K02455]
gspG (KDH10_002943): type II secretion system major pseudopilin GspG [K02456]
gspH (KDH10_002942): type II secretion system minor pseudopilin GspH [K02457]
gspI (KDH10_002941): type II secretion system minor pseudopilin GspI [K02458]
gspJ (KDH10_002940): type II secretion system minor pseudopilin GspJ [K02459]
gspK (KDH10_002939): type II secretion system minor pseudopilin GspK [K02460]
gspE (KDH10_002945): type II secretion system ATPase GspE [K02454; EC 7.4.2.8]
secD (KDH10_001993): protein translocase subunit SecD [K03072]
secF (KDH10_001992): protein translocase subunit SecF [K03074]
secF (KDH10_000233): protein translocase subunit SecF [K03074]
secE (KDH10_002907): preprotein translocase subunit SecE [K03073]
secG (KDH10_001985): preprotein translocase subunit SecG [K03075]
secY (KDH10_002874): preprotein translocase subunit SecY [K03076]
yajC (KDH10_000231): preprotein translocase subunit YajC [K03210]
yidC (KDH10_003054): membrane protein insertase YidC [K03217]
secA (KDH10_003353): preprotein translocase subunit SecA [K03070; EC 7.4.2.8]
ftsY (KDH10_002753): signal recognition particle-docking protein FtsY [K03110]
secB (KDH10_003116): protein-export chaperone SecB [K03071]
ffh (KDH10_004128): signal recognition particle protein [K03106; EC 3.6.5.4]
tatA (KDH10_002546): Sec-independent protein translocase subunit TatA [K03116]
tatB (KDH10_002547): Sec-independent protein translocase subunit TatB [K03117]
tatC (KDH10_002548): twin-arginine translocase subunit TatC [K03118]
KDH10_000596: type VI secretion system tube protein Hcp [K11903]
tssJ (KDH10_000581): type VI secretion system lipoprotein TssJ [K11906]
tssL (KDH10_000583): type VI secretion system protein TssL, long form [K11892]
tssH (KDH10_000595): type VI secretion system ATPase TssH [K11907]

Compounds on the reference map, across all species:
ATP
